Archaella in Geoglobus acetivorans SBH6

Genome GCA_000789255.1 (Euryarchaeota); 7 of 14 orthologous groups present.

- ArlA, Archaellin (archaeal flagellin) ArlA/FlaB (COG1681): GACE_0653 (AIY89705.1, 201 aa), GACE_0654 (AIY89706.1, 204 aa)
- ArlJ, Archaellum membrane component ArlJ/FlaJ (COG1955): GACE_0096 (AIY89153.1, 647 aa), GACE_0543 (AIY89596.1, 635 aa), GACE_0660 (AIY89712.1, 545 aa), GACE_1210 (AIY90249.1, 662 aa)
- ArlH, Archaellum ATP-binding component ArlH/FlaH (COG2874): GACE_0658 (AIY89710.1, 240 aa)
- ArlG, Archaellum component ArlG, ArlG/FlaF/FlaG flagellin family (COG3354): GACE_0656 (AIY89708.1, 153 aa)
- AbfR1, Transcriptional regulator of archaellar biosynthesis/biofilm formation AfbR (COG3355): GACE_1172 (AIY90212.1, 125 aa), GACE_1715 (AIY90745.1, 111 aa)
- ArnR, Transcriptional regulator of archaellar expression ArnR (COG4742): GACE_0407 (AIY89465.1, 69 aa), GACE_1872 (AIY90898.1, 270 aa), GACE_1954 (AIY90979.1, 205 aa), GACE_2035 (AIY91059.1, 253 aa)
- CheF, Archaeal chemotaxis protein CheF (COG2469): GACE_0665 (AIY89717.1, 269 aa)
Not found in this genome: ArlD (COG3351), ArlC (COG3352), ArlF (COG3353), ArlK (COG6082), ArlX (COG6090), EarA (COG3373), TbsP (COG6084)
